Sphingolipid metabolism - Caldibacillus thermoamylovorans
KEGG pathway bthv00600
Organism: Caldibacillus thermoamylovorans (Prokaryotes > Bacteria > Bacilli > Caldibacillus)
Derived from the reference map by orthology, which does not show that the pathway is active here.
Class: Metabolism > Lipid metabolism

Reactions
  Digalactosylceramide => Galactosylceramide. Digalactosylceramide + H2O <=> Galactosylceramide + D-Galactose (R04019, EC 3.2.1.22). Catalysed by alpha-galactosidase: CQJ30_02975.
  Lactosylceramide => Glucosylceramide. Lactosylceramide + H2O <=> Glucosylceramide + D-Galactose (R03355, EC 3.2.1.23). Catalysed by beta-galactosidase: CQJ30_02970.
  alpha-D-Galactosyl-(1->4)-beta-D-galactosyl-(1->4)-beta-D-glucosyl-(1<->1)-ceramide => Lactosylceramide. alpha-D-Galactosyl-(1->4)-beta-D-galactosyl-(1->4)-beta-D-glucosyl-(1<->1)-ceramide + H2O <=> D-Galactose + Lactosylceramide (R03618, EC 3.2.1.22). Catalysed by alpha-galactosidase: CQJ30_02975.
